Cysteine Metabolism in Hirschia maritima DSM 19733
Subsystem of EMBL GEMs Hirschia maritima DSM 19733, a genome-scale metabolic model of Hirschia maritima DSM 19733. It holds 12 reactions and 20 genes.
The model file names no subsystems; reactions are grouped by the subsystem or pathway that their identifiers have in BiGG, VMH, KEGG or MetaCyc, so a group may be only a fragment of its pathway.

1. Alanyl aminopeptidase (cys-gly), EC 3.4.13.18
   Cys-Gly + H2O -> L-Cysteine + Glycine  (cytosol)
   Genes: WP_018996153.1 or WP_018996612.1 or WP_018998005.1

2. Cysteine synthase  Thiosulfate, EC 2.5.1.47, 2.5.1.49, 4.2.99.8
   O-Acetyl-L-serine + Reduced thioredoxin + Thiosulfate <-> Acetate + L-Cysteine + H+ + Sulfite + Oxidized thioredoxin  (cytosol)
   Genes: WP_018996755.1

3. Cysteine Desulfhydrase, EC 4.4.1.8
   L-Cysteine + H2O -> Hydrogen sulfide + Ammonium + Pyruvate  (cytosol)
   Genes: WP_018996653.1

4. Cysteine synthase, EC 2.5.1.65
   O-Acetyl-L-serine + Hydrogen sulfide -> Acetate + L-Cysteine + H+  (cytosol)
   Genes: WP_018996655.1 or WP_018996755.1 or WP_018997703.1 or WP_018997815.1

5. Cysteine synthase, EC 2.5.1.47, 2.5.1.65
   O-Acetyl-L-serine + Hydrogen sulfide -> Acetate + L-Cysteine  (cytosol)
   Genes: WP_018996755.1

6. Sulfate adenyltransferase, EC 2.7.7.4
   ATP + GTP + H2O + Sulfate -> Adenosine 5'-phosphosulfate + GDP + Phosphate + Diphosphate  (cytosol)
   Genes: WP_018995965.1 or (WP_018996567.1 and WP_026296653.1)

7. Adenylyl-sulfate kinase, EC 2.7.1.25
   Adenosine 5'-phosphosulfate + ATP -> ADP + H+ + 3'-Phosphoadenylyl sulfate  (cytosol)
   Genes: WP_033404370.1

8. Phosphoadenylyl-sulfate reductase (thioredoxin), EC 1.8.4.8
   3'-Phosphoadenylyl sulfate + Reduced thioredoxin -> 2 H+ + Adenosine 3',5'-bisphosphate + Sulfite + Oxidized thioredoxin  (cytosol)
   Genes: WP_018995717.1 or WP_018997877.1

9. 3',5'-bisphosphate nucleotidase, EC 3.1.3.7
   H2O + Adenosine 3',5'-bisphosphate -> AMP + Phosphate  (cytosol)
   Genes: WP_018996348.1 or WP_018996722.1

10. Phosphoadenylyl-sulfate reductase (glutaredoxin), EC 1.8.4.8
   Glutaredoxin (reduced) + 3'-Phosphoadenylyl sulfate -> Glutaredoxin (oxidized) + 2 H+ + Adenosine 3',5'-bisphosphate + Sulfite  (cytosol)
   Genes: WP_018998290.1

11. Serine O-acetyltransferase, EC 2.3.1.30
   Acetyl-CoA + L-Serine <-> O-Acetyl-L-serine + CoA  (cytosol)
   Genes: WP_018996825.1 or WP_018997978.1

12. O-acetyl-L-serine sulfhydrylase, EC 2.5.1.47
   O-Acetyl-L-serine + Thiosulfate -> Acetate + S-Sulfo-L-cysteine  (cytosol)
   Genes: WP_018995812.1 or WP_018996755.1